Glycine, serine and threonine metabolism - Spiroplasma sp. NBRC 100390
KEGG pathway sprn00260
Organism: Spiroplasma sp. NBRC 100390 (Prokaryotes > Bacteria > Mycoplasmatota > Spiroplasma)
Derived from the reference map by orthology, which does not show that the pathway is active here.
Class: Metabolism > Amino acid metabolism

Serine is derived from 3-phospho-D-glycerate, an intermediate of glycolysis, and glycine is derived from serine. Threonine is an essential amino acid, which animals cannot synthesize. In bacteria and plants, threonine is derived from aspartate.

Reactions:
- Glycine <=> L-Serine. 5,10-Methylenetetrahydrofolate + Glycine + H2O <=> Tetrahydrofolate + L-Serine (R00945, EC 2.1.2.1). Catalysed by glycine hydroxymethyltransferase: glyA (S100390_v1c09990).
- L-Serine => Pyruvate. L-Serine <=> Pyruvate + Ammonia (R00220, EC 4.3.1.19). Catalysed by threonine dehydratase: ilvA (S100390_v1c04560).
- Dihydrolipoylprotein => Lipoylprotein. Dihydrolipoylprotein + NAD+ <=> Lipoylprotein + NADH + H+ (R03815, EC 1.8.1.4). Catalysed by dihydrolipoyl dehydrogenase: pdhD (S100390_v1c02780).
- L-Threonine => 2-Oxobutanoate. L-Threonine <=> 2-Oxobutanoate + Ammonia (R00996, EC 4.3.1.19). Catalysed by threonine dehydratase: ilvA.
- 2-Phospho-D-glycerate <=> 3-Phospho-D-glycerate (R01518, EC 5.4.2.12). Catalysed by 2,3-bisphosphoglycerate-independent phosphoglycerate mutase: gpmI (S100390_v1c02960).
